A KEGG organism pathway
Organism: Maricaulis maris (Prokaryotes > Bacteria > Alphaproteobacteria > Maricaulis)
Projected from a reference pathway through KEGG orthologs, so not all of it need apply to this organism.
Only part of this genome's gene assignments is listed here.

Reactions:
- 2-Hydroxy-2,4-pentadienoate => 4-Hydroxy-2-oxopentanoate. 2-Hydroxy-2,4-pentadienoate + H2O <=> 4-Hydroxy-2-oxopentanoate (R02601, EC 4.2.1.80). Catalysed by 2-keto-4-pentenoate hydratase: Mmar10_0237.
- 5-Carboxy-2-pentenoyl-CoA => (3S)-3-Hydroxyadipyl-CoA. 5-Carboxy-2-pentenoyl-CoA + H2O <=> (3S)-3-Hydroxyadipyl-CoA (R06942, EC 4.2.1.17). Catalysed by enoyl-CoA hydratase: Mmar10_3078.
- Phenylpyruvate => 2-Hydroxyphenylacetate. Phenylpyruvate + Oxygen <=> 2-Hydroxyphenylacetate + CO2 (R01372, EC 1.13.11.27). Catalysed by 4-hydroxyphenylpyruvate dioxygenase: Mmar10_0336.
- D-Phenylalanine <=> Phenylpyruvate. D-Phenylalanine + 2-Oxoglutarate <=> Phenylpyruvate + D-Glutamate (R01582, EC 2.6.1.21). Catalysed by D-alanine transaminase: Mmar10_1447.
- L-Phenylalanine => Phenethylamine. L-Phenylalanine <=> Phenethylamine + CO2 (R00699, EC 4.1.1.28). Catalysed by aromatic-L-amino-acid/L-tryptophan decarboxylase: Mmar10_1409.
- L-Phenylalanine => L-Tyrosine. Tetrahydrobiopterin + L-Phenylalanine + Oxygen <=> Dihydrobiopterin + L-Tyrosine + H2O (R01795, EC 1.14.16.1). Catalysed by phenylalanine-4-hydroxylase: Mmar10_1853.

This pathway is Phenylalanine metabolism - Maricaulis maris.
KEGG pathway mmr00360
Class: Metabolism > Amino acid metabolism
